Lipid metabolism > lipid degradation > phospholipase activities > phospholipase A2 activities > phospholipase A2 (pPLA2-II)
Fragaria vesca, MapMan bin assignment (PLAZA 5.0)

Identifier: 5.7.2.2.3
Parent bin: Lipid metabolism > lipid degradation > phospholipase activities > phospholipase A2 activities

Genes assigned to this bin (15):
- FvH4_1g15580
- FvH4_1g15590
- FvH4_1g15780
- FvH4_1g15800
- FvH4_2g34690
- FvH4_2g34700
- FvH4_2g34750
- FvH4_2g34754
- FvH4_2g34770
- FvH4_2g34780
- FvH4_2g34800
- FvH4_2g34810
- FvH4_2g34811
- FvH4_4g24280
- FvH4_4g24290
